Urate degradation in Operophtera brumata

Class: Purine metabolism. Proteins placed by automatic annotation (unreviewed entries).

Sub-pathway: (S)-allantoin from urate
Step 1 of 3: factor independent urate hydroxylase (EC 1.7.3.3). Genes: OBRU01_21919 (A0A0L7KSB4)
  urate + O2 + H2O = 5-hydroxyisourate + H2O2 [RHEA:21368]
Step 3 of 3: 2-oxo-4-hydroxy-4-carboxy-5-ureidoimidazoline decarboxylase (EC 4.1.1.97). Genes: OBRU01_22748 (A0A0L7KQ70)
  5-hydroxy-2-oxo-4-ureido-2,5-dihydro-1H-imidazole-5-carboxylate + H(+) = (S)-allantoin + CO2 [RHEA:26301]
